Organism: Oryza brachyantha
Source: MapMan bin assignment (PLAZA 5.0)

Elongation complex (30):
LOC102717286, OB09G14720, OB04G23780, OB06G20550, LOC102710028, OB11G19340, LOC102714613, OB06G19260, OB09G23410, OB02G30280, LOC102720462, OB04G10680, OB10G17880, LOC102717559, OB06G19190, LOC102715248, LOC102709741, OB06G20560, LOC102713828, OB01G28030, OB02G43630, LOC102711594, OB03G16040, OB03G18980, OB03G20540,
OB04G23790, OB03G14740, OB01G13190, OB05G33690, OB03G37990

Very long chain elongation (1):
- OB04G31820

MapMan bin: Lipid metabolism > fatty acid biosynthesis > endoplasmic reticulum-localized fatty acid elongase (FAE) system
Identifier: 5.1.6
Parent bin: Lipid metabolism > fatty acid biosynthesis
Child terms with annotated genes: Lipid metabolism > fatty acid biosynthesis > endoplasmic reticulum-localized fatty acid elongase (FAE) system > fatty acid elongation complex (30); Lipid metabolism > fatty acid biosynthesis > endoplasmic reticulum-localized fatty acid elongase (FAE) system > very long chain fatty acid elongation (1)
